Organism: Blastochloris sulfoviridis. Proteins placed by automatic annotation (unreviewed entries).

Member: lipid IVA 3-deoxy-D-manno-octulosonic acid transferase (EC 2.4.99.12). Genes: F1193_14425 (A0A5M6HN34)
  lipid IVA (E. coli) + CMP-3-deoxy-beta-D-manno-octulosonate = alpha-Kdo-(2->6)-lipid IVA (E. coli) + CMP + H(+) [RHEA:28066]

Pathway: LPS core biosynthesis (bacterial outer membrane biogenesis) in Blastochloris sulfoviridis.
